Organism: Rouxiella badensis. Proteins placed by automatic annotation (unreviewed entries).

Other members. Genes: lspA (BS640_16455, A0A1X0WCG7), lspA (BS640_01625, A0A1X0WK85)

Pathway: lipoprotein biosynthesis (signal peptide cleavage) (protein modification) in Rouxiella badensis.
